Benzoate degradation - Aquimarina besae
KEGG pathway abez00362
Organism: Aquimarina besae (Prokaryotes > Bacteria > Bacteroidota > Aquimarina)
Genes are placed on KEGG's reference pathway by orthology. The organism may not use every step.
Only part of this genome's gene assignments is listed here.
Class: Metabolism > Xenobiotics biodegradation and metabolism

Reactions
* 3-Oxoadipyl-CoA => Succinyl-CoA + Acetyl-CoA. Succinyl-CoA + Acetyl-CoA <=> CoA + 3-Oxoadipyl-CoA (R00829, EC 2.3.1.174). Catalysed by 3-oxoadipyl-CoA thiolase: pcaF (ACE94K_00620).
